Organism: Trifolium pratense
Source: MapMan bin assignment (PLAZA 5.0)

Subgroup 1 (4):
TPR.G1174, TPR.G19057, TPR.G34802, TPR.G19971

Subgroup 2 (6):
TPR.G27098, TPR.G21271, TPR.G25506, TPR.G28223, TPR.G20675, TPR.G21294

MapMan bin: Protein biosynthesis > translation initiation > Pre-Initiation Complex (PIC) module > eIF1 PIC assembly factor activity
Identifier: 17.4.1.1
Parent bin: Protein biosynthesis > translation initiation > Pre-Initiation Complex (PIC) module
Child terms with annotated genes: Protein biosynthesis > translation initiation > Pre-Initiation Complex (PIC) module > eIF1 PIC assembly factor activity > assembly factor (eIF1) (4); Protein biosynthesis > translation initiation > Pre-Initiation Complex (PIC) module > eIF1 PIC assembly factor activity > assembly factor (eIF1A) (6)
